# Alanine, aspartate and glutamate metabolism - Fuerstiella marisgermanici
KEGG pathway fmr00250
Organism: Fuerstiella marisgermanici (Prokaryotes > Bacteria > Planctomycetota > Fuerstiella)
Derived from the reference map by orthology, which does not show that the pathway is active here.
Class: Metabolism > Amino acid metabolism

GABA (gamma-Aminobutyrate) shunt (module M00027, partly present):
1) L-Glutamate => 4-Aminobutanoate. Reaction R00261. No gene is listed for this step.
2) 4-Aminobutanoate <=> Succinate semialdehyde. 4-Aminobutanoate + 2-Oxoglutarate <=> Succinate semialdehyde + L-Glutamate (R01648, EC 2.6.1.19). Catalysed by 4-aminobutyrate aminotransferase / (S)-3-amino-2-methylpropionate transaminase / 5-aminovalerate transaminase: gabT (Fuma_06382).
3) Succinate semialdehyde => Succinate. Succinate semialdehyde + NAD+ + H2O <=> Succinate + NADH + H+ (R00713, EC 1.2.1.16). Catalysed by succinate-semialdehyde dehydrogenase / glutarate-semialdehyde dehydrogenase: gabD_1 (Fuma_01884), gabD_2 (Fuma_03241). Alternatively: Succinate semialdehyde + NADP+ + H2O <=> Succinate + NADPH + H+ (R00714, EC 1.2.1.16, 1.2.1.79). Catalysed by succinate-semialdehyde dehydrogenase / glutarate-semialdehyde dehydrogenase: gabD_1, gabD_2.

Further reactions:
- L-Glutamate <=> Ammonia + 2-Oxoglutarate. L-Glutamate + NAD+ + H2O <=> 2-Oxoglutarate + Ammonia + NADH + H+ (R00243, EC 1.4.1.3). Catalysed by glutamate dehydrogenase (NAD(P)+): gdhA (Fuma_06344).
- L-Glutamate <=> Ammonia + 2-Oxoglutarate. L-Glutamate + NADP+ + H2O <=> 2-Oxoglutarate + Ammonia + NADPH + H+ (R00248, EC 1.4.1.13, 1.4.1.3). Catalysed by glutamate dehydrogenase (NAD(P)+): gdhA; glutamate synthase (NADPH) large chain: gltB_2 (Fuma_02378); glutamate synthase (NADPH) small chain: gltB_3 (Fuma_02379).
- L-Glutamine + 2-Oxoglutarate => L-Glutamate. 2 L-Glutamate + NADP+ <=> L-Glutamine + 2-Oxoglutarate + NADPH + H+ (R00114, EC 1.4.1.13). Catalysed by glutamate synthase (NADPH) large chain: gltB_2; glutamate synthase (NADPH) small chain: gltB_3.
- L-Glutamate => L-Glutamine. ATP + L-Glutamate + Ammonia <=> ADP + Orthophosphate + L-Glutamine (R00253, EC 6.3.1.2). Catalysed by glutamine synthetase: glnA (Fuma_01987), glnII (Fuma_03905).
- L-Glutamine => Ammonia + L-Glutamate. L-Glutamine + H2O <=> L-Glutamate + Ammonia (R00256, EC 3.5.1.2, 6.3.5.5). Catalysed by glutaminase: glsA (Fuma_04951); carbamoyl-phosphate synthase large subunit: carB (Fuma_02416); carbamoyl-phosphate synthase small subunit: carA (Fuma_05931); phosphoribosylformylglycinamidine synthase subunit PurQ / glutaminase: purL_1 (Fuma_04735).
- L-Glutamine => Carbamoyl phosphate. 2 ATP + L-Glutamine + HCO3- + H2O <=> 2 ADP + Orthophosphate + L-Glutamate + Carbamoyl phosphate (R00575, EC 6.3.5.5). Catalysed by carbamoyl-phosphate synthase large subunit: carB; carbamoyl-phosphate synthase small subunit: carA.
- 2-Oxoglutaramate => 2-Oxoglutarate. 2-Oxoglutaramate + H2O <=> 2-Oxoglutarate + Ammonia (R00269, EC 3.5.1.3). Catalysed by omega-amidase: Fuma_01509.
- L-Glutamine => D-Glucosamine 6-phosphate. L-Glutamine + D-Fructose 6-phosphate <=> L-Glutamate + D-Glucosamine 6-phosphate (R00768, EC 2.6.1.16). Catalysed by glutamine---fructose-6-phosphate transaminase (isomerizing): glmS (Fuma_00401).
- L-Glutamine => 5-Phosphoribosylamine. 5-Phosphoribosylamine + Diphosphate + L-Glutamate <=> L-Glutamine + 5-Phospho-alpha-D-ribose 1-diphosphate + H2O (R01072, EC 2.4.2.14). Catalysed by amidophosphoribosyltransferase: purF (Fuma_04785).
- (S)-1-Pyrroline-5-carboxylate <=> L-Glutamate. (S)-1-Pyrroline-5-carboxylate + NAD+ + 2 H2O <=> L-Glutamate + NADH + H+ (R00707, EC 1.2.1.88). Catalysed by RHH-type transcriptional regulator, proline utilization regulon repressor / proline dehydrogenase / delta 1-pyrroline-5-carboxylate dehydrogenase: rocA (Fuma_06328).
- (S)-1-Pyrroline-5-carboxylate <=> L-Glutamate. (S)-1-Pyrroline-5-carboxylate + NADP+ + 2 H2O <=> L-Glutamate + NADPH + H+ (R00708, EC 1.2.1.88). Catalysed by RHH-type transcriptional regulator, proline utilization regulon repressor / proline dehydrogenase / delta 1-pyrroline-5-carboxylate dehydrogenase: rocA.
- Pyruvate => L-Alanine. L-Alanine + NAD+ + H2O <=> Pyruvate + Ammonia + NADH + H+ (R00396, EC 1.4.1.1). Catalysed by alanine dehydrogenase: ald (Fuma_05175).
- L-Alanine => Pyruvate. L-Alanine + Glyoxylate <=> Pyruvate + Glycine (R00369, EC 2.6.1.44). Catalysed by alanine-glyoxylate transaminase / serine-glyoxylate transaminase / serine-pyruvate transaminase: pucG (Fuma_04774).
- 2-Oxosuccinamate => Oxaloacetate. 2-Oxosuccinamate + H2O <=> Oxaloacetate + Ammonia (R00348, EC 3.5.1.3). Catalysed by omega-amidase: Fuma_01509.
- L-Aspartate <=> Oxaloacetate. L-Aspartate + 2-Oxoglutarate <=> Oxaloacetate + L-Glutamate (R00355, EC 2.6.1.1). Catalysed by aspartate aminotransferase: Fuma_05447, aspC (Fuma_00303).
- L-Aspartate => Oxaloacetate. L-Aspartate + H2O + Oxygen <=> Oxaloacetate + Ammonia + Hydrogen peroxide (R00357, EC 1.4.3.16). Catalysed by L-aspartate oxidase: nadB (Fuma_04092).
- L-Asparagine => L-Aspartate. L-Asparagine + H2O <=> L-Aspartate + Ammonia (R00485, EC 3.5.1.1). Catalysed by L-asparaginase / beta-aspartyl-peptidase: iaaA (Fuma_00143).
- L-Aspartate <=> L-Asparagine. ATP + L-Aspartate + L-Glutamine + H2O <=> AMP + Diphosphate + L-Asparagine + L-Glutamate (R00578, EC 6.3.5.4). Catalysed by asparagine synthase (glutamine-hydrolysing): Fuma_06481, asnB_1 (Fuma_03155), asnB_3 (Fuma_05123), asnB_2 (Fuma_03321).
- L-Aspartate => N6-(1,2-Dicarboxyethyl)-AMP. GTP + IMP + L-Aspartate <=> GDP + Orthophosphate + N6-(1,2-Dicarboxyethyl)-AMP (R01135, EC 6.3.4.4). Catalysed by adenylosuccinate synthase: purA (Fuma_05937).
- N6-(1,2-Dicarboxyethyl)-AMP => Fumarate. N6-(1,2-Dicarboxyethyl)-AMP <=> Fumarate + AMP (R01083, EC 4.3.2.2). Catalysed by adenylosuccinate lyase: purB (Fuma_01567).
- L-Aspartate => N-Carbamoyl-L-aspartate. Carbamoyl phosphate + L-Aspartate <=> Orthophosphate + N-Carbamoyl-L-aspartate (R01397, EC 2.1.3.2). Catalysed by aspartate carbamoyltransferase catalytic subunit: pyrB (Fuma_00377).
- L-Aspartate => N-(L-Arginino)succinate. ATP + L-Citrulline + L-Aspartate <=> AMP + Diphosphate + N-(L-Arginino)succinate (R01954, EC 6.3.4.5). Catalysed by argininosuccinate synthase: argG (Fuma_06553).
- N-(L-Arginino)succinate => Fumarate. N-(L-Arginino)succinate <=> Fumarate + L-Arginine (R01086, EC 4.3.2.1). Catalysed by argininosuccinate lyase: argH (Fuma_01045).
